MapMan bin: Solute transport > primary active transport > P-type ATPase superfamily > P4 family
Species: Oropetium thomaeum
Database: MapMan bin assignment (PLAZA 5.0)
Identifier: 24.1.2.4
Parent bin: Solute transport > primary active transport > P-type ATPase superfamily
Child terms with annotated genes: Solute transport > primary active transport > P-type ATPase superfamily > P4 family > phospholipid flippase complex (16)

Solute transport > primary active transport > P-type ATPase superfamily > P4 family > phospholipid flippase complex (16):
Ot_Chr7_g16687, Ot_Chr5_g03639, Ot_Chr4_g01246, Ot_Chr2_g17607, Ot_Chr6_gn37329, Ot_Chr1_gn31347, Ot_Chr4_g01200, Ot_Chr1_g20946, Ot_Chr4_g07786, Ot_Chr4_gn35348, Ot_Chr2_g23443, Ot_Chr9_gn39274, Ot_Chr2_g15660, Ot_Chr3_g18024, Ot_Chr5_g15199, Ot_Chr2_g06391
